Organism: Paenibacillus yonginensis. Proteins placed by automatic annotation (unreviewed entries).

Sub-pathway: phenylpyruvate from prephenate
Step 1 of 1: prephenate dehydratase (EC 4.2.1.51). Genes: pheA (AWM70_13515, A0A1B1N259)
  prephenate + H(+) = 3-phenylpyruvate + CO2 + H2O [RHEA:21648]

Pathway: L-phenylalanine biosynthesis (amino-acid biosynthesis) in Paenibacillus yonginensis.
